A KEGG organism pathway
Organism: Pseudomonas atacamensis (Prokaryotes > Bacteria > other Gammaproteobacteria > Pseudomonas)
The steps and any description are KEGG's general ones. This genome's genes are matched to them by orthology.
Only part of this genome's gene assignments is listed here.

Reactions
  Adenylyl-[sulfur-carrier protein] => Thiocarboxy-[sulfur-carrier protein]. [Enzyme]-S-sulfanylcysteine + Adenylyl-[sulfur-carrier protein] + Reduced acceptor <=> AMP + Thiocarboxy-[sulfur-carrier protein] + [Enzyme]-cysteine + Acceptor (R07461, EC 2.8.1.4). Catalysed by tRNA uracil 4-sulfurtransferase: thiI (JWU58_25655).
  Aminoimidazole ribotide => 4-Amino-2-methyl-5-(phosphooxymethyl)pyrimidine. Aminoimidazole ribotide + S-Adenosyl-L-methionine <=> 4-Amino-2-methyl-5-(phosphooxymethyl)pyrimidine + 5'-Deoxyadenosine + L-Methionine + Formate + CO (R03472, EC 4.1.99.17). Catalysed by phosphomethylpyrimidine synthase: thiC (JWU58_24950).
  Thiamin monophosphate => Thiamin diphosphate. ATP + Thiamin monophosphate <=> ADP + Thiamin diphosphate (R00617, EC 2.7.4.16). Catalysed by thiamine-monophosphate kinase: thiL (JWU58_03995).
  Glycine => Iminoglycine. Glycine + Oxygen <=> Iminoglycine + Hydrogen peroxide (R07463, EC 1.4.3.19). Catalysed by glycine oxidase: thiO (JWU58_04815).
  Thiamin monophosphate => Thiamine. Thiamin monophosphate + H2O <=> Thiamine + Orthophosphate (R02135, EC 3.1.3.100). Catalysed by ribosome biogenesis GTPase / thiamine phosphate phosphatase: rsgA (JWU58_24840).
  Thiamin diphosphate => Thiamin monophosphate. Thiamin diphosphate + H2O <=> Thiamin monophosphate + Orthophosphate (R00615, EC 3.6.1.-). Catalysed by ribosome biogenesis GTPase / thiamine phosphate phosphatase: rsgA.
  Thiamin diphosphate => Thiamin triphosphate. Thiamin diphosphate + ADP <=> Thiamin triphosphate + AMP (R11319, EC 2.7.4.3). Catalysed by adenylate kinase: adk (JWU58_22210).
  D-Glyceraldehyde 3-phosphate + Pyruvate => 1-Deoxy-D-xylulose 5-phosphate. Pyruvate + D-Glyceraldehyde 3-phosphate <=> 1-Deoxy-D-xylulose 5-phosphate + CO2 (R05636, EC 2.2.1.7). Catalysed by 1-deoxy-D-xylulose-5-phosphate synthase: dxs (JWU58_04030).

The pathway described above: Thiamine metabolism - Pseudomonas atacamensis
KEGG pathway pata00730
Class: Metabolism > Metabolism of cofactors and vitamins
